IMP biosynthesis via de novo pathway in Bacteroides thetaiotaomicron VPI-5482

Class: Purine metabolism. Proteins placed by automatic annotation (unreviewed entries).

Sub-pathway: N(1)-(5-phospho-D-ribosyl)glycinamide from 5-phospho-alpha-D-ribose 1-diphosphate
Step 1 of 2: amidophosphoribosyltransferase (EC 2.4.2.14). Genes: BT_4582 (Q89YZ8)
  5-phospho-beta-D-ribosylamine + L-glutamate + diphosphate = 5-phospho-alpha-D-ribose 1-diphosphate + L-glutamine + H2O [RHEA:14905]
Step 2 of 2: phosphoribosylamine--glycine ligase (EC 6.3.4.13). Genes: purD (BT_3253, Q8A2Q2)
  5-phospho-beta-D-ribosylamine + glycine + ATP = N(1)-(5-phospho-beta-D-ribosyl)glycinamide + ADP + phosphate + H(+) [RHEA:17453]

Sub-pathway: N(2)-formyl-N(1)-(5-phospho-D-ribosyl)glycinamide from N(1)-(5-phospho-D-ribosyl)glycinamide (10-formyl THF route)
Step 1 of 1: phosphoribosylglycinamide formyltransferase 1 (EC 2.1.2.2). Genes: purN (BT_3360, Q8A2E5)
  N(1)-(5-phospho-beta-D-ribosyl)glycinamide + (6R)-10-formyltetrahydrofolate = N(2)-formyl-N(1)-(5-phospho-beta-D-ribosyl)glycinamide + (6S)-5,6,7,8-tetrahydrofolate + H(+) [RHEA:15053]

Sub-pathway: 5-amino-1-(5-phospho-D-ribosyl)imidazole from N(2)-formyl-N(1)-(5-phospho-D-ribosyl)glycinamide
Step 1 of 2: phosphoribosylformylglycinamidine synthase (EC 6.3.5.3). Genes: purL (BT_1733, Q8A6Z2)
  N(2)-formyl-N(1)-(5-phospho-beta-D-ribosyl)glycinamide + L-glutamine + ATP + H2O = 2-formamido-N(1)-(5-O-phospho-beta-D-ribosyl)acetamidine + L-glutamate + ADP + phosphate + H(+) [RHEA:17129]
Step 2 of 2: phosphoribosylformylglycinamidine cyclo-ligase (EC 6.3.3.1). Genes: BT_4211 (Q8A010)
  2-formamido-N(1)-(5-O-phospho-beta-D-ribosyl)acetamidine + ATP = 5-amino-1-(5-phospho-beta-D-ribosyl)imidazole + ADP + phosphate + H(+) [RHEA:23032]

Sub-pathway: 5-amino-1-(5-phospho-D-ribosyl)imidazole-4-carboxylate from 5-amino-1-(5-phospho-D-ribosyl)imidazole (N5-CAIR route)
Step 2 of 2: 5-(carboxyamino)imidazole ribonucleotide mutase (EC 5.4.99.18). Genes: purE (BT_2518, Q8A4S9)
  5-carboxyamino-1-(5-phospho-D-ribosyl)imidazole + H(+) = 5-amino-1-(5-phospho-D-ribosyl)imidazole-4-carboxylate [RHEA:13193]

Sub-pathway: 5-amino-1-(5-phospho-D-ribosyl)imidazole-4-carboxamide from 5-amino-1-(5-phospho-D-ribosyl)imidazole-4-carboxylate
Step 2 of 2: adenylosuccinate lyase (EC 4.3.2.2). Genes: BT_3871 (Q8A100)
  N(6)-(1,2-dicarboxyethyl)-AMP = fumarate + AMP [RHEA:16853]
  (2S)-2-[5-amino-1-(5-phospho-beta-D-ribosyl)imidazole-4-carboxamido]succinate = 5-amino-1-(5-phospho-beta-D-ribosyl)imidazole-4-carboxamide + fumarate [RHEA:23920]

Sub-pathway: formate from 10-formyl-5,6,7,8-tetrahydrofolate
Step 1 of 1: formyltetrahydrofolate deformylase (EC 3.5.1.10). Genes: purU (BT_1381, Q8A7Z3)
  (6R)-10-formyltetrahydrofolate + H2O = (6S)-5,6,7,8-tetrahydrofolate + formate + H(+) [RHEA:19833]
